Lipopolysaccharide biosynthesis in Paraglaciecola arctica BSs20135

Class: Bacterial outer membrane biogenesis. Proteins placed by automatic annotation (unreviewed entries).

Member: 3-deoxy-8-phosphooctulonate synthase (EC 2.5.1.55). Genes: kdsA (GARC_0237, K6X9B4)
  D-arabinose 5-phosphate + phosphoenolpyruvate + H2O = 3-deoxy-alpha-D-manno-2-octulosonate-8-phosphate + phosphate [RHEA:14053]
Member: Kdo2-lipid IVA acyltransferase (EC 2.3.1.241). Genes: ddg (GARC_3317, K6ZA04)
  an alpha-Kdo-(2->4)-alpha-Kdo-(2->6)-lipid IVA + a fatty acyl-[ACP] = an alpha-Kdo-(2->4)-alpha-Kdo-(2->6)-(acyl)-lipid IVA + holo-[ACP] [RHEA:69396]
